A KEGG organism pathway
Organism: Luteimicrobium xylanilyticum (Prokaryotes > Bacteria > Actinomycetota > Luteimicrobium)
The steps and any description are KEGG's general ones. This genome's genes are matched to them by orthology.

Genes
* trpE (KDY119_01700): Anthranilate synthase [K01657; EC 4.1.3.27]
* KDY119_02082: 3-deoxy-7-phosphoheptulonate synthase [K01626; EC 2.5.1.54]
* aroF (KDY119_00448): 3-deoxy-7-phosphoheptulonate synthase [K01626; EC 2.5.1.54]
* KDY119_03586: DNA-binding response regulator MtrA [K07667]
* gadB (KDY119_00217): Glutamate decarboxylase [K01580; EC 4.1.1.15]
* KDY119_02347: putative transporter [K20265]
* KDY119_03635: Leu/Ile/Val-binding protein [K01999]
* KDY119_03634: High-affinity branched-chain amino acid transport system permease protein BraD [K01997]
* KDY119_03633: High-affinity branched-chain amino acid transport system permease protein BraE [K01998]
* msbA (KDY119_03632): Spermidine/putrescine import ATP-binding protein PotA [K01995]
* KDY119_03631: putative branched-chain amino acid transport ATP-binding protein LivG [K01996]
* KDY119_00728: Chitinase [K20276]
* KDY119_00729: Chitinase [K20276]
* KDY119_03567: Glycoprotein gp2 [K20276]
* KDY119_00330: hypothetical protein [K20276]
* KDY119_00339: hypothetical protein [K20276]
* KDY119_02087: Long-chain-fatty-acid--CoA ligase [K01897; EC 6.2.1.3]
* KDY119_03671: Long-chain-fatty-acid--CoA ligase [K01897; EC 6.2.1.3]
* KDY119_00469: Lysophospholipase nte1 [K10914]
* KDY119_03485: Mannan endo-1,4-beta-mannosidase [K01218; EC 3.2.1.78]
* KDY119_03487: Mannan endo-1,4-beta-mannosidase [K01218; EC 3.2.1.78]
* ribD (KDY119_01836): Diaminohydroxyphosphoribosylaminopyrimidine deaminase [K11752; EC 3.5.4.26, 1.1.1.193]
* KDY119_03209: hypothetical protein [K02035]
* KDY119_03170: Oligopeptide-binding protein OppA [K02035]
* KDY119_02461: hypothetical protein [K02035]
* KDY119_02478: Periplasmic alpha-galactoside-binding protein [K02035]
* KDY119_00194: Periplasmic oligopeptide-binding protein [K02035]
* KDY119_01160: Nickel-binding periplasmic protein [K02035]
* KDY119_00539: hypothetical protein [K02035]
* KDY119_03153: hypothetical protein [K02035]
* KDY119_03160: putative D,D-dipeptide-binding periplasmic protein DdpA [K02035]
* KDY119_03210: Dipeptide transport system permease protein DppB [K02033]
* KDY119_02462: Dipeptide transport system permease protein DppB [K02033]
* KDY119_02477: Dipeptide transport system permease protein DppB [K02033]
* KDY119_01161: Oligopeptide transport system permease protein [K02033]
* KDY119_00541: Oligopeptide transport system permease protein [K02033]
* KDY119_03152: Oligopeptide transport system permease protein OppB [K02033]
* KDY119_03157: Dipeptide transport system permease protein DppB [K02033]
* KDY119_03169: putative D,D-dipeptide transport system permease protein DdpB [K02033]
* KDY119_00195: Putative peptide transport system permease protein [K02033]
* KDY119_03211: Oligopeptide transport system permease protein OppC [K02031]
* KDY119_02476: Dipeptide transport system permease protein [K02034]
* KDY119_00196: Oligopeptide transport system permease protein AppC [K02034]
* KDY119_01162: Putative peptide transport permease protein [K02034]
* KDY119_00542: putative D,D-dipeptide transport system permease protein DdpC [K02034]
* KDY119_03151: Putative peptide transport permease protein [K02034]
* KDY119_03158: Putative peptide transport system permease protein [K02034]
* KDY119_03168: putative D,D-dipeptide transport system permease protein DdpC [K02034]
* KDY119_02475: Oligopeptide transport ATP-binding protein AmiE [K02031]
* KDY119_00197: Aliphatic sulfonates import ATP-binding protein SsuB [K02031]
* KDY119_01098: Oligopeptide transport ATP-binding protein [K02031]
* KDY119_01163: Putative peptide import ATP-binding protein [K02031]
* KDY119_00543: putative D,D-dipeptide transport ATP-binding protein DdpD [K02031]
* KDY119_03150: Methionine import ATP-binding protein MetN [K02031]
* KDY119_03159: putative D,D-dipeptide transport ATP-binding protein DdpD [K02031]
* KDY119_03167: putative D,D-dipeptide transport ATP-binding protein DdpD [K02031]
* KDY119_00540: Xylose import ATP-binding protein XylG [K02032]
* KDY119_00198: Lipoprotein-releasing system ATP-binding protein LolD [K02032]
* KDY119_00003: Membrane protein insertase YidC [K03217]
* KDY119_00797: Protein translocase subunit SecE [K03073]
* KDY119_01740: Protein-export membrane protein SecG [K03075]
* KDY119_00836: Protein translocase subunit SecY [K03076]
* KDY119_01900: hypothetical protein [K03210]
* KDY119_02555: Protein translocase subunit SecA [K03070; EC 7.4.2.8]
* KDY119_01365: Signal recognition particle receptor FtsY [K03110]
* KDY119_01369: Signal-recognition-particle GTPase [K03106; EC 3.6.5.4]
* KDY119_00750: Phospholipase

Name of this pathway: Quorum sensing - Luteimicrobium xylanilyticum
KEGG pathway lxl02024
Class: Cellular Processes > Cellular community - prokaryotes
